Pathway: Caprolactam degradation - Xanthomonas theicola
KEGG pathway xth00930
Organism: Xanthomonas theicola (Prokaryotes > Bacteria > other Gammaproteobacteria > Xanthomonas)
Projected from a reference pathway through KEGG orthologs, so not all of it need apply to this organism.
Only part of this genome's gene assignments is listed here.
Class: Metabolism > Xenobiotics biodegradation and metabolism

Reactions:
- epsilon-Caprolactone => 6-Hydroxyhexanoic acid. epsilon-Caprolactone + H2O <=> 6-Hydroxyhexanoic acid (R03751, EC 3.1.1.17). Catalysed by gluconolactonase: G4Q83_16530.
- 5-Carboxy-2-pentenoyl-CoA => (3S)-3-Hydroxyadipyl-CoA. 5-Carboxy-2-pentenoyl-CoA + H2O <=> (3S)-3-Hydroxyadipyl-CoA (R06942, EC 4.2.1.17). Catalysed by 3-hydroxyacyl-CoA dehydrogenase / enoyl-CoA hydratase / 3-hydroxybutyryl-CoA epimerase: G4Q83_08430.
- (3S)-3-Hydroxyadipyl-CoA => 3-Oxoadipyl-CoA. (3S)-3-Hydroxyadipyl-CoA + NAD+ <=> 3-Oxoadipyl-CoA + NADH + H+ (R06941, EC 1.1.1.35). Catalysed by 3-hydroxyacyl-CoA dehydrogenase / enoyl-CoA hydratase / 3-hydroxybutyryl-CoA epimerase: G4Q83_08430.
